# Photosynthesis > photorespiration > hydroxypyruvate reductase activities > non-peroxisomal hydroxypyruvate reductase (HPR)

Organism: Vaccinium macrocarpon
Source: MapMan bin assignment (PLAZA 5.0)

Genes assigned to this bin (6):
- vmacro13363
- vmacro05389
- vmacro18890
- vmacro18893
- vmacro16968
- vmacro11425

Identifier: 1.3.6.2
Parent bin: Photosynthesis > photorespiration > hydroxypyruvate reductase activities
